Pathway: Hormone signaling - Boleophthalmus pectinirostris (great blue-spotted mudskipper)
KEGG pathway bpec04081
Organism: Boleophthalmus pectinirostris (great blue-spotted mudskipper) (Eukaryotes > Animals > Fishes > other Teleostei)
The steps and any description are KEGG's general ones. This genome's genes are matched to them by orthology.
Class: Environmental Information Processing > Signaling molecules and interaction

Interactions and regulation (reference wiring, genes placed by orthology)
- Key: -> activation, -| inhibition, => induced expression, =| repressed expression, --- binding, -+- dissociation, ..> indirect effect, -/- lost interaction, ... state change.
- gnb2 group (gnb2, gnb3b, gnb3a, gnb4, gng2, gng3, gng4, gng7, gng8, gng10, gngt1, gngt2b, 110155670 [GNAQ], 110160176 [GNA11], 110162086 [GNA14], 110160187 [GNA15], si:dkey-204f11.64, 110164147 [GNG5], si:ch211-286b5.5) -> plcb2 group (plcb2, plcb3, plcb1l, plcb4, 110156950 [PLCB])
- nppa -> npr1; npr3
- npr1 -> 3',5'-Cyclic GMP
- 3',5'-Cyclic GMP -> prkg3 group (prkg3, 110157105 [PRKG1], 110160424 [PRKG1], 110158150 [PRKG2], 110160457 [PRKG2])
- npr3 -> gnai1 group (gnai1, gnai3, gnao1a, gnao1b, gnb2, gnb3b, gnb3a, gnb4, gng2, gng3, gng4, gng7, gng8, gng10, gngt1, gngt2b, 110168443 [GNAI], 110168673 [GNAI], si:dkey-204f11.64, 110164147 [GNG5], si:ch211-286b5.5)
- gnai1 group -| adcy1 group (adcy1, adcy2b, adcy2a, adcy3a, adcy5, adcy6, adcy6b, adcy7, adcy8, adcy9, 110172262 [ADCY1], 110155386 [ADCY3], 110158296 [ADCY4], si:dkey-206f10.1, 110166178 [ADCY9])
- adcy1 group -> 3',5'-Cyclic AMP
- 3',5'-Cyclic AMP -> prkacbb group (prkacbb, prkacba, prkacab, 110166288 [PKA])
- Urodilatin -> npr3; npr1
- ghrh -> ghrhrl
- ghrhrl -> gnas group (gnas, gnb2, gnb3b, gnb3a, gnb4, gng2, gng3, gng4, gng7, gng8, gng10, gngt1, gngt2b, 110170217 [GNAS], si:dkey-204f11.64, 110164147 [GNG5], si:ch211-286b5.5)
- gnas group -> adcy1 group
- 110174462 [SST] -> sstr1b/sstr3a
- sstr1b/sstr3a -> gnai1 group
- crhb/ucn1/ucn3l -> crhr1/crhr2/110170190 [CRHR1]
- crhr1/crhr2/110170190 [CRHR1] -> gnb2 group; gnai1 group; gnas group
- gnrhr4/110169971 [GNRHR]/110175341 [GNRHR] -> gnb2 group; gnas group
- nppb -> npr1; npr3
- nppc/110165626 [NPPC] -> npr2/110160033 [NPR2]/110170298 [NPR2]; npr3
- npr2/110160033 [NPR2]/110170298 [NPR2] -> 3',5'-Cyclic GMP
- L-Noradrenaline/L-Adrenaline -> adra1ab group (adra1ab, adra1b, adra1d, 110174997 [ADRA1B]); adra2a group (adra2a, adra2b, adra2db, adra2c, 110156978 [ADRA2A], 110159476 [ADRA2C]); adrb1/adrb3a
- adrb1/adrb3a -> gnas group; gnai1 group
- adra2a group -> gnai1 group
- adra1ab group -> gnb2 group
- hcrt -> hcrtr2
- hcrtr2 -> gnb2 group; gnas group
- agt -> agtr1b/110155322 [AGTR1]; 110153783 [AGTR2]
- 110153783 [AGTR2] -> gnai1 group
- gnai1 group -> nos1
- agtr1b/110155322 [AGTR1] -> gnb2 group
- hamp/110171641 [HAMP]/110171782 [HAMP] -| slc40a1/si:ch211-254p10.2
- Dopamine -> drd5a/110153151 [DRD5]; drd2a group (drd2a, drd2l, drd3, drd4-rs, drd4); drd2a/drd2l
- drd2a group -> gnai1 group
- drd5a/110153151 [DRD5] -> gnas group
- pmch -> 110162440 [MCHR2]
- 110162440 [MCHR2] -> gnb2 group; gnai1 group
- 110167020 [OXT] -> oxtrb/oxtra
- oxtrb/oxtra -> gnb2 group
- avp -> 110161505 [AVPR1A]/110164293 [AVPR1A]
- 110161505 [AVPR1A]/110164293 [AVPR1A] -> gnas group
- igf2b -> igf1ra/igf1rb
- igf1ra/igf1rb -> irs4b group (irs4b, irs2b, si:ch73-335l21.1, si:ch211-284e13.4, 110165987 [IRS2])
- irs4b group -> pik3cb group (pik3cb, pik3cd, pik3r1, pik3r2, 110160467 [PIK3CA_B_D], 110173447 [PIK3CA_B_D], 110174559 [PIK3CA_B_D], 110165671 [PIK3R1_2_3], 110167868 [PIK3R1_2_3], 110170692 [PIK3R1_2_3], 110173441 [PIK3R1_2_3])
- ins/110172772 [INS] -> insra/110160177 [INSR]
- insra/110160177 [INSR] -> irs4b group
- pnocb/pdyn -> oprd1b/oprm1/oprl1
- oprd1b/oprm1/oprl1 -> gnb2 group; gnai1 group
- beta-Endorphin -> oprd1b/oprm1/oprl1
- jak2b/jak2a -> 110154167 [STAT5B]
- iapp -> ramp2/ramp3/110154362 [RAMP3]
- ramp2/ramp3/110154362 [RAMP3] -> gnas group
- epoa -> epor
- epor -> jak2b/jak2a
- ghsra -> gnas group; gnb2 group
- 110156402 [CGA] -> fshr
- fshr -> gnas group
- 3',5'-Cyclic AMP -> rapgef3/rapgef4a/110173508 [RAPGEF4]
- alpha-Melanotropin/beta-Melanotropin/gamma-Melanotropin -> mc1r group (mc1r, mc2r, mc4r, 110171594 [MC5R])
- mc1r group -> gnas group; gnai1 group; gnb2 group
- Corticotropin -> mc1r group
- 110154638 [GUCA2] -> gucy2cb/gucy2ca
- gucy2cb/gucy2ca -> 3',5'-Cyclic GMP
- 110171856 [CCK] -> cckar/cckbrb
- cckar/cckbrb -> gnb2 group; gna12a group (gna12a, gna13, gnb2, gnb3b, gnb3a, gnb4, gng2, gng3, gng4, gng7, gng8, gng10, gngt1, gngt2b, si:dkey-204f11.64, 110164147 [GNG5], si:ch211-286b5.5)
- prl/prl2 -> prlra
- prlra -> jak2b/jak2a
- jak2b/jak2a -> stat3/110154167 [STAT5B]
- Triiodothyronine -> thrb
- Triiodothyronine -> itgav/itgb3/110161461 [ITGB3]
- itgav/itgb3/110161461 [ITGB3] -> plcb2 group; src/110155848 [SRC]/110163502 [SRC]
- Thyroxine -> itgav/itgb3/110161461 [ITGB3]
- Estradiol-17beta -> esr1/esr2a/110153424 [ESR2]; gper1
- gper1 -> gnas group
- esr1/esr2a/110153424 [ESR2] -> src/110155848 [SRC]/110163502 [SRC]
- src/110155848 [SRC]/110163502 [SRC] -> pik3cb group
- pth1r/pth3r -> gnb2 group; gnas group
- adipor1a -> appl1
- appl1 -> stk11
- lepr -> jak2b/jak2a
- mpl -> jak2b/jak2a

Genes
- pik3cb (110153584): phosphatidylinositol 4,5-bisphosphate 3-kinase catalytic subunit beta isoform [K00922; EC 2.7.1.153]
- 110160467: phosphatidylinositol 4,5-bisphosphate 3-kinase catalytic subunit alpha isoform-like [K00922; EC 2.7.1.153]
- pik3cd (110164593): LOW QUALITY PROTEIN: phosphatidylinositol 4,5-bisphosphate 3-kinase catalytic subunit delta isoform [K00922; EC 2.7.1.153]
- 110173447: phosphatidylinositol 4,5-bisphosphate 3-kinase catalytic subunit alpha isoform [K00922; EC 2.7.1.153]
- 110174559: LOW QUALITY PROTEIN: phosphatidylinositol 4,5-bisphosphate 3-kinase catalytic subunit alpha isoform-like [K00922; EC 2.7.1.153]
- dio1 (110167782): type I iodothyronine deiodinase [K01562; EC 1.21.99.4]
- pik3r1 (110157584): phosphatidylinositol 3-kinase regulatory subunit alpha-like [K02649]
- 110165671: phosphatidylinositol 3-kinase regulatory subunit gamma-like [K02649]
- 110167868: phosphatidylinositol 3-kinase regulatory subunit gamma-like [K02649]
- 110170692: phosphatidylinositol 3-kinase regulatory subunit alpha-like isoform X1 [K02649]
- 110173441: phosphatidylinositol 3-kinase regulatory subunit gamma-like [K02649]
- pik3r2 (110174798): phosphatidylinositol 3-kinase regulatory subunit gamma-like [K02649]
- adra1ab (110155205): alpha-1A adrenergic receptor-like [K04135]
- adra1b (110157659): adrenergic receptor alpha-1B [K04136]
- 110174997: adrenergic receptor alpha-1B [K04136]
- adra1d (110165421): adrenergic receptor alpha-1D [K04137]
- 110156978: adrenergic receptor alpha-2A [K04138]
- adra2a (110166217): adrenergic receptor alpha-2A [K04138]
- adra2b (110154027): alpha-2B adrenergic receptor-like [K04139]
- adra2db (110157662): alpha-2Db adrenergic receptor-like [K04140]
- 110159476: alpha-2 adrenergic receptor-like [K04140]
- adra2c (110175748): alpha-2C adrenergic receptor-like [K04140]
- adrb1 (110154323): adrenergic receptor beta-1 [K04141]
- adrb3a (110169870): adrenergic receptor beta-3 [K04143]
- drd2a (110154116): dopamine receptor D2 [K04145]
- drd2l (110168223): dopamine receptor D2 [K04145]
- drd3 (110160994): dopamine receptor D3 [K04146]
- drd4-rs (110161856): dopamine receptor D4 [K04147]
- drd4 (110163789): dopamine receptor D4 [K04147]
- 110155322: angiotensin II receptor type 1 [K04166]
- agtr1b (110170085): angiotensin II receptor type 1 [K04166]
- 110153783: angiotensin II receptor type 2 [K04167]
- cckar (110172040): cholecystokinin receptor type A [K04194]
- cckbrb (110173133): cholecystokinin receptor-like [K04194]
- mc1r (110175320): melanocortin 1 receptor [K04199]
- mc2r (110171420): melanocortin 2 receptor [K04200]
- mc4r (110164121): melanocortin 4 receptor [K04202]
- 110171594: melanocortin 5 receptor [K04203]
- oprd1b (110171479): delta-type opioid receptor-like [K04213]
- oprm1 (110156943): mu-type opioid receptor [K04215]
- oprl1 (110163475): nociceptin receptor [K04216]
- sstr1b (110170732): somatostatin receptor 1 [K04217]
- sstr3a (110167815): somatostatin receptor 3 [K04219]
- 110161505: arg8-vasotocin receptor-like [K04226]
- 110164293: arg8-vasotocin receptor-like [K04226]
- oxtrb (110168582): oxytocin receptor [K04229]
- oxtra (110168626): oxytocin receptor [K04229]
- hcrtr2 (110156878): hypocretin (orexin) receptor 2 [K04239]
- gper1 (110169641): G-protein coupled estrogen receptor 1 [K04246]
- fshr (110174597): follicle stimulating hormone receptor [K04247]
- gnrhr4 (110169156): gonadotropin-releasing hormone II receptor-like [K04280]
- 110169971: gonadotropin-releasing hormone II receptor-like [K04280]
- 110175341: gonadotropin-releasing hormone II receptor-like [K04280]
- ghsra (110158781): growth hormone secretagogue receptor [K04284]
- prkacbb (110157202): cAMP-dependent protein kinase catalytic subunit beta [K04345; EC 2.7.11.11]
- prkacba (110160084): cAMP-dependent protein kinase catalytic subunit beta isoform X1 [K04345; EC 2.7.11.11]
- prkacab (110166277): cAMP-dependent protein kinase catalytic subunit alpha [K04345; EC 2.7.11.11]
- 110166288: cAMP-dependent protein kinase catalytic subunit alpha-like [K04345; EC 2.7.11.11]
- gna12a (110153513): guanine nucleotide-binding protein subunit alpha-12 [K04346]
- rapgef4a (110166573): Rap guanine nucleotide exchange factor 4 [K04351]
- 110173508: Rap guanine nucleotide exchange factor 4 [K04351]
- jak2b (110155263): tyrosine-protein kinase JAK2-like [K04447; EC 2.7.10.2]
- jak2a (110174127): tyrosine-protein kinase JAK2-like [K04447; EC 2.7.10.2]
- ins (110156469): insulin-like [K04526]
- 110172772: insulin-1-like [K04526]
- 110160177: insulin receptor-like [K04527; EC 2.7.10.1]
- insra (110164155): insulin receptor-like [K04527; EC 2.7.10.1]
- gnao1a (110169647): guanine nucleotide-binding protein G(o) subunit alpha [K04534]
- gnao1b (110175486): guanine nucleotide-binding protein G(o) subunit alpha [K04534]
- gnb2 (110158650): guanine nucleotide-binding protein G(I)/G(S)/G(T) subunit beta-2 [K04537]
- gnb4 (110160091): guanine nucleotide-binding protein subunit beta-4 [K04538]
- gng3 (110165127): guanine nucleotide-binding protein G(I)/G(S)/G(O) subunit gamma-3 [K04540]
- gng4 (110157143): guanine nucleotide-binding protein G(I)/G(S)/G(O) subunit gamma-4 [K04541]
- si:dkey-204f11.64 (110162478): guanine nucleotide-binding protein G(I)/G(S)/G(O) subunit gamma-5-like [K04542]
- 110164147: guanine nucleotide-binding protein G(I)/G(S)/G(O) subunit gamma-5-like [K04542]
- gng7 (110154976): guanine nucleotide-binding protein G(I)/G(S)/G(O) subunit gamma-7 [K04543]
- gng8 (110158513): guanine nucleotide-binding protein G(I)/G(S)/G(O) subunit gamma-8 [K04544]
- gng10 (110157452): guanine nucleotide-binding protein G(I)/G(S)/G(O) subunit gamma-10 [K04545]
- si:ch211-286b5.5 (110165188): guanine nucleotide-binding protein G(I)/G(S)/G(O) subunit gamma-10 [K04545]
- gngt1 (110167934): guanine nucleotide-binding protein G(T) subunit gamma-T1 [K04548]
- gngt2b (110154151): guanine nucleotide-binding protein G(I)/G(S)/G(O) subunit gamma-T2 [K04549]
- crhr1 (110154202): corticotropin releasing hormone receptor 1 [K04578]
- 110170190: corticotropin releasing hormone receptor 1 [K04578]
- crhr2 (110166493): corticotropin releasing hormone receptor 2 [K04579]
- ghrhrl (110167838): growth hormone releasing hormone receptor [K04584]
- pth1r (110158518): parathyroid hormone receptor 1 [K04585]
- pth3r (110170998): parathyroid hormone receptor 1 [K04585]
- gnai1 (110161882): guanine nucleotide-binding protein G(i) subunit alpha-1 [K04630]
- gnai3 (110164838): guanine nucleotide-binding protein G(k) subunit alpha-like isoform X1 [K04630]
- 110168443: guanine nucleotide-binding protein G(i) subunit alpha-2-like [K04630]
- 110168673: guanine nucleotide-binding protein G(i) subunit alpha-2 [K04630]
- 110170217: guanine nucleotide-binding protein G(s) subunit alpha [K04632]
- gnas (110174705): guanine nucleotide-binding protein G(s) subunit alpha [K04632]
- 110155670: guanine nucleotide-binding protein subunit alpha-11-like isoform X1 [K04634]
- 110160176: guanine nucleotide-binding protein subunit alpha-11 [K04635]
- 110162086: guanine nucleotide-binding protein subunit alpha-14 [K04636]
- 110160187: guanine nucleotide-binding protein subunit alpha-15 [K04637]
- gna13 (110164386): guanine nucleotide-binding protein subunit alpha-13 [K04639]
- amh (110174019): anti-mullerian hormone [K04665]
- 110153129: bone morphogenetic protein receptor type-1A-like isoform X1 [K04673; EC 2.7.11.30]
- acvr1l (110155079): activin receptor type-1-like [K04675; EC 2.7.11.30]
- acvr1 (110166565): activin receptor type-1 isoform X1 [K04675; EC 2.7.11.30]
- smad1 (110156229): mothers against decapentaplegic homolog 1 [K04676]
- stat3 (110159498): signal transducer and activator of transcription 3 [K04692]
- 110162440: melanin-concentrating hormone receptor 2 [K05054]
- lepr (110167956): leptin receptor [K05062]
- epor (110172149): erythropoietin receptor-like isoform X1 [K05079]
- prlra (110160520): prolactin receptor [K05081]
- mpl (110172252): thrombopoietin receptor [K05082]
- igf1ra (110169184): insulin-like growth factor 1 receptor [K05087; EC 2.7.10.1]
- igf1rb (110175503): insulin-like growth factor 1 receptor isoform X1 [K05087; EC 2.7.10.1]
- 110171856: cholecystokinin-like [K05226]
- 110155782: pro-opiomelanocortin-like [K05228]
- pmch (110161486): pro-melanin-concentrating hormone [K05229]
- 110174462: somatostatin-2-like [K05237]
- avp (110172096): arginine vasopressin [K05242]
- 110167020: oxytocin-neurophysin 1 [K05243]
- hcrt (110159500): hypocretin (orexin) neuropeptide [K05246]
- 110164942: thyrotropin subunit beta [K05251]
- trh (110158037): thyrotropin-releasing hormone [K05253]
- crhb (110160999): corticotropin-releasing hormone [K05256]
- ucn3l (110174856): urocortin 2/3 [K05257]
- 110153305: glucagon [K05259]
- gcgb (110163955): glucagon [K05259]
- ghrh (110165737): growth hormone-releasing hormone [K05260]
- vip (110156922): vasoactive intestinal peptide [K05264]
- prlh2 (110160846): prolactin-releasing peptide [K05269]
- epoa (110163897): erythropoietin isoform X1 [K05437]
- smtla (110161975): somatolactin-like [K05438]
- prl (110171728): prolactin-like [K05439]
- prl2 (110174228): prolactin-like [K05439]
- src (110154038): proto-oncogene tyrosine-protein kinase Src [K05704; EC 2.7.10.2]
- 110155848: proto-oncogene tyrosine-protein kinase Src-like [K05704; EC 2.7.10.2]
- 110163502: uncharacterized protein LOC110163502 [K05704; EC 2.7.10.2]
- 110153151: dopamine receptor D5 [K05840]
- drd5a (110175070): dopamine receptor D5 [K05840]
- plcb2 (110155318): LOW QUALITY PROTEIN: 1-phosphatidylinositol 4,5-bisphosphate phosphodiesterase beta-2 [K05858; EC 3.1.4.11]
- plcb3 (110156242): 1-phosphatidylinositol 4,5-bisphosphate phosphodiesterase beta-3-like [K05858; EC 3.1.4.11]
- 110156950: 1-phosphatidylinositol 4,5-bisphosphate phosphodiesterase beta-1-like [K05858; EC 3.1.4.11]
- plcb1l (110168269): LOW QUALITY PROTEIN: 1-phosphatidylinositol 4,5-bisphosphate phosphodiesterase beta-1-like [K05858; EC 3.1.4.11]
- plcb4 (110168276): 1-phosphatidylinositol 4,5-bisphosphate phosphodiesterase beta-4 [K05858; EC 3.1.4.11]
- itgav (110162930): integrin alpha-V [K06487]
- itgb3 (110154280): integrin beta-3 [K06493]
- 110161461: integrin beta-3-like [K06493]
- irs4b (110153857): insulin receptor substrate 2-B-like [K07187]
- 110165987: insulin receptor substrate 2-like [K07187]
- irs2b (110173115): insulin receptor substrate 2 [K07187]
- adipor1a (110171297): adiponectin receptor protein 1-like isoform X1 [K07297]
- stk11 (110158021): serine\/threonine-protein kinase STK11 [K07298; EC 2.7.11.1]
- 110157105: cGMP-dependent protein kinase 1-like [K07376; EC 2.7.11.12]
- 110160424: cGMP-dependent protein kinase 1-like [K07376; EC 2.7.11.12]
- gnb3b (110162629): guanine nucleotide-binding protein G(I)/G(S)/G(T) subunit beta-3 [K07825]
- gnb3a (110163028): guanine nucleotide-binding protein G(I)/G(S)/G(T) subunit beta-3 [K07825]
- gng2 (110163874): guanine nucleotide-binding protein G(I)/G(S)/G(O) subunit gamma-2 [K07826]
- rapgef3 (110164588): Rap guanine nucleotide exchange factor 3 [K08014]
- iapp (110165057): islet amyloid polypeptide [K08039]
- adcy1 (110159474): adenylate cyclase type 1 [K08041; EC 4.6.1.1]
- 110172262: adenylate cyclase type 1-like [K08041; EC 4.6.1.1]
- adcy2b (110167228): adenylate cyclase type 2-like [K08042; EC 4.6.1.1]
- adcy2a (110171614): adenylate cyclase type 2-like [K08042; EC 4.6.1.1]
- 110155386: adenylate cyclase type 3-like [K08043; EC 4.6.1.1]
- adcy3a (110159121): adenylate cyclase type 3 [K08043; EC 4.6.1.1]
- 110158296: adenylate cyclase type 4-like [K08044; EC 4.6.1.1]
- adcy5 (110156638): adenylate cyclase type 5 [K08045; EC 4.6.1.1]
- adcy6 (110164760): adenylate cyclase type 6 [K08046; EC 4.6.1.1]
- adcy6b (110164822): adenylate cyclase type 6-like [K08046; EC 4.6.1.1]
- adcy7 (110175272): adenylate cyclase type 7 isoform X1 [K08047; EC 4.6.1.1]
- si:dkey-206f10.1 (110155800): adenylate cyclase type 8-like [K08048; EC 4.6.1.1]
- adcy8 (110165875): adenylate cyclase type 8 [K08048; EC 4.6.1.1]
- 110166178: adenylate cyclase type 9-like [K08049; EC 4.6.1.1]
- adcy9 (110168281): adenylate cyclase type 9 [K08049; EC 4.6.1.1]
- slc16a10 (110153432): MFS transporter, MCT family, solute carrier family 16 (monocarboxylic acid transporters), member 10 [K08187]
- slc16a2 (110158894): MFS transporter, MCT family, solute carrier family 16 (monocarboxylic acid transporters), member 2 [K08231]
- thrb (110153751): thyroid hormone receptor beta [K08362]
- ramp2 (110168139): receptor activity modifying protein 2 [K08448]
- 110154362: receptor activity modifying protein 3 [K08449]
- ramp3 (110166320): receptor activity modifying protein 3 [K08449]
- lhb (110166985): lutropin subunit beta [K08521]
- 110156402: glycoprotein hormones alpha chain-like [K08522]
- esr1 (110175149): estrogen receptor alpha [K08550]
- 110153424: estrogen receptor beta [K08551]
- esr2a (110175466): estrogen receptor beta [K08551]
- appl1 (110157714): DCC-interacting protein 13 alpha [K08733]
- 110165103: solute carrier organic anion transporter family member 1C1-like [K08747]
- agt (110156923): angiotensinogen [K09821]
- 110154167: signal transducer and activator of transcription 5B-like [K11224]
- gucy2cb (110159629): heat-stable enterotoxin receptor-like [K12320; EC 4.6.1.2]
- gucy2ca (110162279): heat-stable enterotoxin receptor [K12320; EC 4.6.1.2]
- npr1 (110157880): atrial natriuretic peptide receptor 1 [K12323; EC 4.6.1.2]
- 110160033: atrial natriuretic peptide receptor 2-like [K12324; EC 4.6.1.2]
- 110170298: atrial natriuretic peptide receptor 1-like [K12324; EC 4.6.1.2]
- npr2 (110170490): atrial natriuretic peptide receptor 2-like [K12324; EC 4.6.1.2]
- npr3 (110172478): atrial natriuretic peptide clearance receptor [K12325]
- 110160325: calcitonin [K12332]
- calca (110173066): calcitonin [K12332]
- nppa (110165628): natriuretic peptide A [K12334]
- nppb (110165627): natriuretic peptide B [K12335]
- nppc (110160223): C-type natriuretic peptide [K12336]
- 110165626: C-type natriuretic peptide 3-like [K12336]
- nos1 (110155016): nitric oxide synthase, brain [K13240; EC 1.14.13.39]
- bmpr1ba (110153481): bone morphogenetic protein receptor type-1B-like [K13578; EC 2.7.11.30]
- bmpr1bb (110160633): bone morphogenetic protein receptor type-1B-like [K13578; EC 2.7.11.30]
- igf2b (110165965): insulin-like growth factor II [K13769]
- slc40a1 (110160758): solute carrier family 40 (iron-regulated transporter), member 1 [K14685]
- si:ch211-254p10.2 (110171765): solute carrier family 40 (iron-regulated transporter), member 1 [K14685]
- hephl1b (110158384): hephaestin-like protein 1 [K14735; EC 1.16.3.1]
- pdyn (110167704): proenkephalin B (prodynorphin) [K15840]
- si:ch73-335l21.1 (110157680): insulin receptor substrate 1-B-like [K16172]
- si:ch211-284e13.4 (110158597): insulin receptor substrate 1-B-like [K16172]
- smad5 (110168343): mothers against decapentaplegic homolog 5 [K16790]
- smad9 (110158378): mothers against decapentaplegic homolog 9 [K16791]
- pnocb (110154664): proenkephalin A [K18832]
- prkg3 (110155390): cGMP-dependent protein kinase 2-like [K19477; EC 2.7.11.12]
- 110158150: cGMP-dependent protein kinase 2-like [K19477; EC 2.7.11.12]
- 110160457: cGMP-dependent protein kinase 2-like [K19477; EC 2.7.11.12]
- hamp (110162444): hepcidin-like [K23106]
- 110171641: hepcidin-like [K23106]
- 110171782: hepcidin-like [K23106]
- ucn1 (110166997): urocortin [K23142]
- 110154638: guanylin-like [K25556]
